Regulon: SapurV1A.0060s0130 targets
Species: Salix purpurea
Database: PlantRegMap
Method: promoter scan with the factor's binding motif, no further support

Genes with the motif in their promoter (702):
SapurV1A.0130s0110 SapurV1A.0468s0050 SapurV1A.0071s0300 SapurV1A.0099s0260 SapurV1A.0810s0010 SapurV1A.0134s0060 SapurV1A.0564s0020 SapurV1A.0405s0200 SapurV1A.3952s0010 SapurV1A.1735s0030 SapurV1A.3951s0020 SapurV1A.5267s0010 SapurV1A.0079s0250 SapurV1A.3468s0020 SapurV1A.2968s0030 SapurV1A.0346s0030 SapurV1A.1026s0130 SapurV1A.0179s0220 SapurV1A.0143s0270 SapurV1A.1439s0040 SapurV1A.2735s0030 SapurV1A.0025s0740 SapurV1A.0159s0330 SapurV1A.0017s0540 SapurV1A.0771s0040
SapurV1A.0154s0200 SapurV1A.2268s0030 SapurV1A.0913s0100 SapurV1A.0708s0080 SapurV1A.0762s0130 SapurV1A.5414s0010 SapurV1A.0180s0510 SapurV1A.0216s0080 SapurV1A.0306s0200 SapurV1A.0190s0170 SapurV1A.0054s0580 SapurV1A.2336s0020 SapurV1A.0163s0260 SapurV1A.0213s0300 SapurV1A.5125s0010 SapurV1A.0617s0110 SapurV1A.0283s0260 SapurV1A.0087s0220 SapurV1A.0241s0040 SapurV1A.0508s0020 SapurV1A.0241s0240 SapurV1A.0204s0170 SapurV1A.0027s0880 SapurV1A.0018s0050 SapurV1A.1304s0060
SapurV1A.0080s0300 SapurV1A.1394s0010 SapurV1A.0962s0120 SapurV1A.0041s0050 SapurV1A.1412s0120 SapurV1A.1159s0040 SapurV1A.0076s0360 SapurV1A.0571s0040 SapurV1A.0684s0030 SapurV1A.0819s0010 SapurV1A.0241s0050 SapurV1A.0001s2180 SapurV1A.0289s0100 SapurV1A.1070s0190 SapurV1A.0036s0120 SapurV1A.0093s0180 SapurV1A.0407s0150 SapurV1A.0721s0110 SapurV1A.0224s0180 SapurV1A.0351s0010 SapurV1A.5639s0010 SapurV1A.0367s0240 SapurV1A.2057s0010 SapurV1A.0001s2110 SapurV1A.1546s0020
SapurV1A.3760s0010 SapurV1A.0028s0590 SapurV1A.1667s0020 SapurV1A.0101s0450 SapurV1A.0341s0020 SapurV1A.0623s0100 SapurV1A.0508s0110 SapurV1A.0114s0180 SapurV1A.0644s0120 SapurV1A.0384s0220 SapurV1A.1505s0040 SapurV1A.0054s0280 SapurV1A.0054s0200 SapurV1A.3357s0040 SapurV1A.0741s0050 SapurV1A.0013s0920 SapurV1A.3969s0010 SapurV1A.0797s0100 SapurV1A.3368s0010 SapurV1A.0099s0290 SapurV1A.0013s1090 SapurV1A.5510s0010 SapurV1A.2861s0010 SapurV1A.0326s0090 SapurV1A.0559s0340
SapurV1A.0093s0210 SapurV1A.0629s0010 SapurV1A.0087s0270 SapurV1A.3067s0010 SapurV1A.0527s0130 SapurV1A.0061s0320 SapurV1A.0001s0330 SapurV1A.0126s0190 SapurV1A.0446s0060 SapurV1A.0048s0130 SapurV1A.0069s0370 SapurV1A.1390s0010 SapurV1A.0999s0030 SapurV1A.0282s0070 SapurV1A.0130s0240 SapurV1A.0286s0130 SapurV1A.0005s0870 SapurV1A.0321s0340 SapurV1A.0107s0110 SapurV1A.0452s0070 SapurV1A.3061s0020 SapurV1A.0836s0140 SapurV1A.1213s0040 SapurV1A.0787s0020 SapurV1A.1253s0060
SapurV1A.0145s0390 SapurV1A.0271s0300 SapurV1A.0411s0150 SapurV1A.0076s0230 SapurV1A.0731s0120 SapurV1A.2327s0010 SapurV1A.0157s0120 SapurV1A.0566s0220 SapurV1A.0104s0180 SapurV1A.0228s0220 SapurV1A.6995s0010 SapurV1A.0163s0290 SapurV1A.0095s0500 SapurV1A.0090s0100 SapurV1A.0578s0150 SapurV1A.0532s0130 SapurV1A.0006s1260 SapurV1A.0017s1030 SapurV1A.0296s0090 SapurV1A.0941s0040 SapurV1A.0014s0860 SapurV1A.1334s0090 SapurV1A.0029s0230 SapurV1A.0838s0110 SapurV1A.0098s0440
SapurV1A.0239s0400 SapurV1A.0373s0060 SapurV1A.0058s0380 SapurV1A.3109s0010 SapurV1A.0016s0970 SapurV1A.0317s0190 SapurV1A.0625s0150 SapurV1A.0632s0170 SapurV1A.0001s1720 SapurV1A.0125s0340 SapurV1A.0399s0080 SapurV1A.3175s0020 SapurV1A.0009s0410 SapurV1A.0363s0240 SapurV1A.0333s0010 SapurV1A.0042s0620 SapurV1A.0733s0080 SapurV1A.0016s0040 SapurV1A.0918s0200 SapurV1A.0020s0050 SapurV1A.0429s0060 SapurV1A.0027s0910 SapurV1A.0280s0150 SapurV1A.1087s0090 SapurV1A.0456s0260
SapurV1A.0805s0040 SapurV1A.0298s0130 SapurV1A.0032s0110 SapurV1A.0970s0020 SapurV1A.0162s0220 SapurV1A.1964s0030 SapurV1A.2602s0010 SapurV1A.0121s0120 SapurV1A.0464s0230 SapurV1A.0296s0100 SapurV1A.0465s0230 SapurV1A.0113s0350 SapurV1A.0017s0870 SapurV1A.0429s0080 SapurV1A.0253s0280 SapurV1A.0621s0190 SapurV1A.0632s0160 SapurV1A.6497s0010 SapurV1A.0350s0210 SapurV1A.0005s0590 SapurV1A.0010s0380 SapurV1A.0444s0040 SapurV1A.2605s0010 SapurV1A.0075s0040 SapurV1A.0325s0210
SapurV1A.0588s0150 SapurV1A.0032s0620 SapurV1A.1948s0010 SapurV1A.0431s0060 SapurV1A.7864s0010 SapurV1A.0003s0760 SapurV1A.0805s0120 SapurV1A.4766s0010 SapurV1A.0672s0180 SapurV1A.2543s0010 SapurV1A.0644s0090 SapurV1A.0054s0470 SapurV1A.1205s0060 SapurV1A.4968s0020 SapurV1A.0007s0900 SapurV1A.0024s0190 SapurV1A.1218s0060 SapurV1A.0034s0150 SapurV1A.0449s0360 SapurV1A.6357s0010 SapurV1A.0044s0280 SapurV1A.0004s0220 SapurV1A.0235s0270 SapurV1A.0374s0140 SapurV1A.0102s0400
SapurV1A.4633s0010 SapurV1A.1412s0080 SapurV1A.5439s0010 SapurV1A.1809s0020 SapurV1A.0148s0060 SapurV1A.0077s0550 SapurV1A.0006s1380 SapurV1A.1543s0020 SapurV1A.0641s0060 SapurV1A.1149s0010 SapurV1A.1081s0120 SapurV1A.0053s0180 SapurV1A.0117s0380 SapurV1A.0575s0140 SapurV1A.0669s0010 SapurV1A.0212s0040 SapurV1A.0139s0310 SapurV1A.0934s0060 SapurV1A.0015s0750 SapurV1A.0124s0480 SapurV1A.0199s0030 SapurV1A.3049s0020 SapurV1A.2380s0010 SapurV1A.0216s0160 SapurV1A.1296s0020
SapurV1A.0014s0850 SapurV1A.1103s0010 SapurV1A.1225s0040 SapurV1A.0617s0070 SapurV1A.0125s0600 SapurV1A.0654s0110 SapurV1A.1615s0080 SapurV1A.2367s0020 SapurV1A.3962s0010 SapurV1A.1450s0080 SapurV1A.0007s0850 SapurV1A.0108s0180 SapurV1A.0806s0140 SapurV1A.0216s0130 SapurV1A.0035s0260 SapurV1A.0095s0160 SapurV1A.0788s0020 SapurV1A.0066s0350 SapurV1A.0038s0150 SapurV1A.2078s0010 SapurV1A.0100s0120 SapurV1A.0005s0290 SapurV1A.0167s0290 SapurV1A.0544s0260 SapurV1A.4689s0010
SapurV1A.0041s0580 SapurV1A.0626s0120 SapurV1A.0110s0320 SapurV1A.2860s0020 SapurV1A.0573s0180 SapurV1A.2019s0010 SapurV1A.4511s0010 SapurV1A.0471s0020 SapurV1A.0018s0420 SapurV1A.1164s0060 SapurV1A.0010s0710 SapurV1A.0685s0230 SapurV1A.1098s0010 SapurV1A.2391s0020 SapurV1A.0281s0230 SapurV1A.0018s0450 SapurV1A.0023s0520 SapurV1A.0924s0130 SapurV1A.0152s0220 SapurV1A.1047s0020 SapurV1A.0182s0180 SapurV1A.0796s0040 SapurV1A.3643s0010 SapurV1A.0542s0160 SapurV1A.0268s0080
SapurV1A.1191s0040 SapurV1A.0083s0490 SapurV1A.0452s0050 SapurV1A.0278s0080 SapurV1A.0054s0440 SapurV1A.0840s0020 SapurV1A.0266s0340 SapurV1A.0125s0020 SapurV1A.0177s0130 SapurV1A.0005s0530 SapurV1A.0342s0220 SapurV1A.0673s0050 SapurV1A.0029s0010 SapurV1A.0362s0150 SapurV1A.0232s0110 SapurV1A.0845s0160 SapurV1A.0945s0090 SapurV1A.1962s0010 SapurV1A.1506s0060 SapurV1A.0458s0190 SapurV1A.0101s0020 SapurV1A.0065s0580 SapurV1A.0649s0080 SapurV1A.0140s0390 SapurV1A.0006s0020
SapurV1A.0261s0040 SapurV1A.1925s0050 SapurV1A.0752s0090 SapurV1A.0365s0070 SapurV1A.4970s0010 SapurV1A.0866s0040 SapurV1A.1571s0030 SapurV1A.0120s0300 SapurV1A.0927s0090 SapurV1A.1843s0020 SapurV1A.1523s0010 SapurV1A.0321s0130 SapurV1A.0619s0190 SapurV1A.1836s0100 SapurV1A.0038s0100 SapurV1A.5439s0020 SapurV1A.0027s0610 SapurV1A.0005s1080 SapurV1A.0027s0120 SapurV1A.0117s0160 SapurV1A.6246s0010 SapurV1A.0684s0040 SapurV1A.1145s0060 SapurV1A.0016s0910 SapurV1A.2117s0020
SapurV1A.0800s0100 SapurV1A.1540s0060 SapurV1A.0055s0420 SapurV1A.0542s0070 SapurV1A.0238s0160 SapurV1A.0120s0180 SapurV1A.0486s0100 SapurV1A.0756s0040 SapurV1A.0963s0010 SapurV1A.0107s0450 SapurV1A.0574s0140 SapurV1A.0356s0280 SapurV1A.4045s0010 SapurV1A.0710s0060 SapurV1A.0679s0160 SapurV1A.0367s0260 SapurV1A.1492s0030 SapurV1A.0009s0840 SapurV1A.0720s0150 SapurV1A.0056s0390 SapurV1A.0668s0060 SapurV1A.0319s0150 SapurV1A.0030s0020 SapurV1A.0097s0230 SapurV1A.0544s0190
SapurV1A.0145s0340 SapurV1A.0030s0420 SapurV1A.0158s0380 SapurV1A.0120s0150 SapurV1A.0531s0050 SapurV1A.1036s0040 SapurV1A.0070s0890 SapurV1A.0627s0010 SapurV1A.0012s0590 SapurV1A.0130s0230 SapurV1A.0211s0060 SapurV1A.1430s0010 SapurV1A.0645s0010 SapurV1A.0074s0210 SapurV1A.0065s0330 SapurV1A.0168s0020 SapurV1A.3635s0010 SapurV1A.0012s0350 SapurV1A.2953s0020 SapurV1A.0677s0120 SapurV1A.0271s0200 SapurV1A.1761s0070 SapurV1A.0729s0140 SapurV1A.5129s0010 SapurV1A.0043s0530
SapurV1A.0886s0020 SapurV1A.1360s0110 SapurV1A.0077s0390 SapurV1A.1610s0020 SapurV1A.0393s0210 SapurV1A.0544s0290 SapurV1A.0014s0220 SapurV1A.0057s0150 SapurV1A.0794s0070 SapurV1A.0326s0030 SapurV1A.1236s0100 SapurV1A.0656s0190 SapurV1A.0767s0010 SapurV1A.6305s0010 SapurV1A.0752s0120 SapurV1A.0729s0040 SapurV1A.0105s0340 SapurV1A.0006s1240 SapurV1A.0024s0180 SapurV1A.0040s0110 SapurV1A.0622s0070 SapurV1A.0471s0080 SapurV1A.0523s0050 SapurV1A.0035s0120 SapurV1A.3036s0020
SapurV1A.0163s0250 SapurV1A.0574s0150 SapurV1A.0027s0820 SapurV1A.0155s0080 SapurV1A.4250s0010 SapurV1A.6416s0010 SapurV1A.0259s0100 SapurV1A.0034s0190 SapurV1A.0327s0100 SapurV1A.0198s0220 SapurV1A.0417s0340 SapurV1A.0407s0040 SapurV1A.0076s0310 SapurV1A.0227s0160 SapurV1A.0285s0020 SapurV1A.0001s2170 SapurV1A.0893s0010 SapurV1A.0559s0050 SapurV1A.0293s0050 SapurV1A.1028s0030 SapurV1A.0430s0250 SapurV1A.0704s0020 SapurV1A.1686s0050 SapurV1A.0106s0010 SapurV1A.2451s0010
SapurV1A.0531s0180 SapurV1A.0365s0230 SapurV1A.1587s0030 SapurV1A.0134s0200 SapurV1A.0013s0750 SapurV1A.2134s0030 SapurV1A.1036s0070 SapurV1A.0016s0510 SapurV1A.0278s0010 SapurV1A.0070s0880 SapurV1A.0019s1020 SapurV1A.0266s0320 SapurV1A.0109s0140 SapurV1A.0867s0030 SapurV1A.0111s0180 SapurV1A.0316s0260 SapurV1A.0604s0100 SapurV1A.0029s0210 SapurV1A.0045s0710 SapurV1A.0002s0100 SapurV1A.0385s0150 SapurV1A.0490s0030 SapurV1A.0579s0110 SapurV1A.0564s0090 SapurV1A.0048s0530
SapurV1A.1159s0060 SapurV1A.4338s0010 SapurV1A.0100s0250 SapurV1A.0945s0050 SapurV1A.0183s0320 SapurV1A.0001s2330 SapurV1A.0024s0560 SapurV1A.0042s0780 SapurV1A.0058s0390 SapurV1A.4366s0020 SapurV1A.2353s0030 SapurV1A.0974s0070 SapurV1A.2094s0010 SapurV1A.0754s0130 SapurV1A.0368s0350 SapurV1A.0008s0410 SapurV1A.4565s0010 SapurV1A.0158s0230 SapurV1A.0010s1070 SapurV1A.0442s0200 SapurV1A.0002s0160 SapurV1A.1005s0030 SapurV1A.2164s0010 SapurV1A.2309s0010 SapurV1A.0070s0310
SapurV1A.0052s0140 SapurV1A.1211s0080 SapurV1A.0862s0180 SapurV1A.1339s0070 SapurV1A.0050s0410 SapurV1A.0004s0350 SapurV1A.0158s0460 SapurV1A.0119s0320 SapurV1A.0119s0250 SapurV1A.0561s0300 SapurV1A.0645s0120 SapurV1A.0726s0130 SapurV1A.0584s0050 SapurV1A.0015s0410 SapurV1A.2471s0010 SapurV1A.2815s0020 SapurV1A.0682s0150 SapurV1A.0093s0560 SapurV1A.0057s0430 SapurV1A.0292s0220 SapurV1A.0117s0020 SapurV1A.0031s0430 SapurV1A.0008s0950 SapurV1A.0656s0020 SapurV1A.0028s0440
SapurV1A.0205s0420 SapurV1A.0879s0040 SapurV1A.0059s0370 SapurV1A.0374s0130 SapurV1A.2771s0020 SapurV1A.1205s0080 SapurV1A.0024s0330 SapurV1A.0523s0210 SapurV1A.0014s0840 SapurV1A.1737s0020 SapurV1A.1429s0050 SapurV1A.0077s0140 SapurV1A.1913s0020 SapurV1A.0163s0490 SapurV1A.0129s0190 SapurV1A.0038s0310 SapurV1A.0644s0060 SapurV1A.1566s0010 SapurV1A.0241s0010 SapurV1A.1610s0010 SapurV1A.0068s0060 SapurV1A.3392s0010 SapurV1A.1173s0090 SapurV1A.0651s0020 SapurV1A.0179s0130
SapurV1A.0312s0080 SapurV1A.0095s0310 SapurV1A.0800s0090 SapurV1A.0830s0010 SapurV1A.0172s0180 SapurV1A.2005s0060 SapurV1A.1741s0020 SapurV1A.1501s0010 SapurV1A.3328s0020 SapurV1A.0918s0210 SapurV1A.0201s0130 SapurV1A.0324s0060 SapurV1A.0086s0320 SapurV1A.6115s0010 SapurV1A.0030s0030 SapurV1A.0220s0040 SapurV1A.0164s0230 SapurV1A.0025s0530 SapurV1A.3735s0030 SapurV1A.0181s0130 SapurV1A.0093s0330 SapurV1A.0045s0570 SapurV1A.0801s0130 SapurV1A.0236s0150 SapurV1A.1053s0030
SapurV1A.0002s1240 SapurV1A.0190s0290 SapurV1A.2249s0020 SapurV1A.0321s0360 SapurV1A.1888s0040 SapurV1A.0187s0050 SapurV1A.0896s0020 SapurV1A.0426s0080 SapurV1A.0739s0200 SapurV1A.0070s0670 SapurV1A.0089s0580 SapurV1A.0451s0180 SapurV1A.0004s1270 SapurV1A.0710s0070 SapurV1A.0863s0180 SapurV1A.0014s0960 SapurV1A.0368s0040 SapurV1A.0050s0180 SapurV1A.0103s0290 SapurV1A.1460s0070 SapurV1A.0411s0220 SapurV1A.0214s0180 SapurV1A.0220s0370 SapurV1A.0223s0240 SapurV1A.0009s1350
SapurV1A.0942s0110 SapurV1A.0241s0090 SapurV1A.3735s0010 SapurV1A.3376s0010 SapurV1A.0025s0140 SapurV1A.0553s0010 SapurV1A.0449s0250 SapurV1A.0987s0040 SapurV1A.0518s0290 SapurV1A.0072s0070 SapurV1A.1588s0040 SapurV1A.0038s0830 SapurV1A.0013s0620 SapurV1A.0076s0490 SapurV1A.2164s0020 SapurV1A.0019s0020 SapurV1A.0264s0210 SapurV1A.0390s0270 SapurV1A.0776s0150 SapurV1A.0009s0190 SapurV1A.0010s0150 SapurV1A.0707s0140 SapurV1A.0108s0160 SapurV1A.0888s0030 SapurV1A.1355s0150
SapurV1A.1039s0050 SapurV1A.0385s0130 SapurV1A.0106s0490 SapurV1A.0741s0090 SapurV1A.0693s0100 SapurV1A.0518s0100 SapurV1A.0280s0370 SapurV1A.0893s0100 SapurV1A.0186s0410 SapurV1A.1213s0060 SapurV1A.0105s0220 SapurV1A.0013s0390 SapurV1A.1349s0080 SapurV1A.0469s0130 SapurV1A.0615s0090 SapurV1A.0097s0210 SapurV1A.0164s0450 SapurV1A.0481s0080 SapurV1A.0444s0250 SapurV1A.0846s0220 SapurV1A.0124s0120 SapurV1A.1685s0060 SapurV1A.0142s0310 SapurV1A.1409s0030 SapurV1A.0449s0230
SapurV1A.0104s0030 SapurV1A.0051s0400 SapurV1A.0113s0210 SapurV1A.3280s0010 SapurV1A.0669s0040 SapurV1A.1247s0050 SapurV1A.0219s0150 SapurV1A.0960s0110 SapurV1A.1034s0020 SapurV1A.0164s0520 SapurV1A.1745s0030 SapurV1A.0006s0810 SapurV1A.0004s0660 SapurV1A.0573s0040 SapurV1A.0486s0060 SapurV1A.0045s0340 SapurV1A.0370s0140 SapurV1A.0018s0160 SapurV1A.2868s0010 SapurV1A.1318s0010 SapurV1A.0458s0220 SapurV1A.0647s0130 SapurV1A.0174s0100 SapurV1A.1087s0020 SapurV1A.0347s0130
SapurV1A.0615s0130 SapurV1A.0793s0090 SapurV1A.0068s0490 SapurV1A.0842s0040 SapurV1A.0072s0580 SapurV1A.1373s0010 SapurV1A.1096s0070 SapurV1A.0163s0210 SapurV1A.0047s0180 SapurV1A.0937s0100 SapurV1A.1774s0030 SapurV1A.0102s0410 SapurV1A.0245s0120 SapurV1A.0041s0310 SapurV1A.1819s0040 SapurV1A.0027s0950 SapurV1A.0755s0110 SapurV1A.0063s0220 SapurV1A.0075s0130 SapurV1A.0250s0080 SapurV1A.0070s0050 SapurV1A.0978s0060 SapurV1A.0845s0080 SapurV1A.0167s0330 SapurV1A.0361s0250
SapurV1A.0162s0280 SapurV1A.0135s0480
